Pathway: Carbon fixation in photosynthetic organisms - Streptomyces venezuelae
KEGG pathway sve00710
Organism: Streptomyces venezuelae (Prokaryotes > Bacteria > Actinomycetota > Streptomyces)
Genes are placed on KEGG's reference pathway by orthology. The organism may not use every step.
Class: Metabolism > Energy metabolism

[CAM (Crassulacean acid metabolism), dark (module M00168, complete in this genome)]
(1) Phosphoenolpyruvate + CO2 => Oxaloacetate. Orthophosphate + Oxaloacetate <=> H2O + Phosphoenolpyruvate + CO2 (R00345, EC 4.1.1.31). Catalysed by phosphoenolpyruvate carboxylase: SVEN_2951.
(2) Oxaloacetate => (S)-Malate. (S)-Malate + NAD+ <=> Oxaloacetate + NADH + H+ (R00342, EC 1.1.1.37). Catalysed by malate dehydrogenase: SVEN_4498.

[Reductive pentose phosphate cycle (Calvin cycle) (module M00165, partly present)]
(1) CO2 + D-Ribulose 1,5-bisphosphate => 3-Phospho-D-glycerate. Reaction R00024. No gene is listed for this step.
(2) 3-Phospho-D-glycerate => 3-Phospho-D-glyceroyl phosphate. ATP + 3-Phospho-D-glycerate <=> ADP + 3-Phospho-D-glyceroyl phosphate (R01512, EC 2.7.2.3). Catalysed by phosphoglycerate kinase: SVEN_1575.
(3) 3-Phospho-D-glyceroyl phosphate => D-Glyceraldehyde 3-phosphate. D-Glyceraldehyde 3-phosphate + Orthophosphate + NAD+ <=> 3-Phospho-D-glyceroyl phosphate + NADH + H+ (R01061, EC 1.2.1.12). Catalysed by glyceraldehyde 3-phosphate dehydrogenase (phosphorylating): SVEN_0459, SVEN_1576, SVEN_7344.
(4) D-Glyceraldehyde 3-phosphate <=> Glycerone phosphate (R01015, EC 5.3.1.1). Catalysed by triosephosphate isomerase (TIM): SVEN_1574.
(5) D-Glyceraldehyde 3-phosphate + Glycerone phosphate => D-Fructose 1,6-bisphosphate. D-Fructose 1,6-bisphosphate <=> Glycerone phosphate + D-Glyceraldehyde 3-phosphate (R01068, EC 4.1.2.13). Catalysed by fructose-bisphosphate aldolase, class II: SVEN_3414, SVEN_7329.
(6) D-Fructose 1,6-bisphosphate => D-Fructose 6-phosphate. D-Fructose 1,6-bisphosphate + H2O <=> D-Fructose 6-phosphate + Orthophosphate (R00762, EC 3.1.3.11). Catalysed by fructose-1,6-bisphosphatase II: SVEN_4716.
(7) D-Fructose 6-phosphate + D-Glyceraldehyde 3-phosphate <=> D-Erythrose 4-phosphate + D-Xylulose 5-phosphate (R01067, EC 2.2.1.1). Catalysed by transketolase: SVEN_1564.
(8) D-Erythrose 4-phosphate + Glycerone phosphate => Sedoheptulose 1,7-bisphosphate. Sedoheptulose 1,7-bisphosphate <=> Glycerone phosphate + D-Erythrose 4-phosphate (R01829, EC 4.1.2.13). Catalysed by fructose-bisphosphate aldolase, class II: SVEN_3414, SVEN_7329.
(9) From the product of step 7: D-Erythrose 4-phosphate + D-Fructose 6-phosphate => Sedoheptulose 7-phosphate + D-Glyceraldehyde 3-phosphate. Sedoheptulose 7-phosphate + D-Glyceraldehyde 3-phosphate <=> D-Erythrose 4-phosphate + D-Fructose 6-phosphate (R08575, EC 2.2.1.2). Catalysed by transaldolase: SVEN_1565.
(10) From the product of step 8: Sedoheptulose 1,7-bisphosphate => Sedoheptulose 7-phosphate. Reaction R01845. No gene is listed for this step.
(11) Sedoheptulose 7-phosphate + D-Glyceraldehyde 3-phosphate <=> D-Ribose 5-phosphate + D-Xylulose 5-phosphate (R01641, EC 2.2.1.1). Catalysed by transketolase: SVEN_1564.
(12) D-Ribose 5-phosphate <=> D-Ribulose 5-phosphate (R01056, EC 5.3.1.6). Catalysed by ribose 5-phosphate isomerase B: SVEN_2410.
(13) From the product of step 11: D-Xylulose 5-phosphate => D-Ribulose 5-phosphate. D-Ribulose 5-phosphate <=> D-Xylulose 5-phosphate (R01529, EC 5.1.3.1). Catalysed by ribulose-phosphate 3-epimerase: SVEN_1061.
(14) D-Ribulose 5-phosphate => D-Ribulose 1,5-bisphosphate. Reaction R01523. No gene is listed for this step.

[Further reactions]
* Pyruvate => Phosphoenolpyruvate. ATP + Pyruvate + Orthophosphate <=> AMP + Phosphoenolpyruvate + Diphosphate (R00206, EC 2.7.9.1). Catalysed by pyruvate, orthophosphate dikinase: SVEN_2286.

[Modules complete in this genome]
* CAM (Crassulacean acid metabolism), dark (M00168)
